Organism: Persicitalea jodogahamensis. Proteins placed by automatic annotation (unreviewed entries).

Member: anhydro-N-acetylmuramic acid kinase (EC 2.7.1.170). Genes: anmK (GCM10007390_26380, A0A8J3G995)
  1,6-anhydro-N-acetyl-beta-muramate + ATP + H2O = N-acetyl-D-muramate 6-phosphate + ADP + H(+) [RHEA:24952]

Pathway: peptidoglycan recycling (cell wall biogenesis) in Persicitalea jodogahamensis.
